L-fucose degradation in Treponema maltophilum ATCC 51939

Class: Carbohydrate degradation. Proteins placed by automatic annotation (unreviewed entries).

Sub-pathway: L-lactaldehyde and glycerone phosphate from L-fucose
Step 1 of 3: L-fucose isomerase (EC 5.3.1.25). Genes: fucI (HMPREF9194_01726, S3K1J2)
  L-fucose = L-fuculose [RHEA:17233]
